Pathway: Glycerophospholipid metabolism - Paracoccus versutus
KEGG pathway pver00564
Organism: Paracoccus versutus (Prokaryotes > Bacteria > Alphaproteobacteria > Paracoccus)
Projected from a reference pathway through KEGG orthologs, so not all of it need apply to this organism.
Class: Metabolism > Lipid metabolism

Reactions:
- Phosphatidate => CDP-diacylglycerol. CTP + Phosphatidate <=> Diphosphate + CDP-diacylglycerol (R01799, EC 2.7.7.41). Catalysed by phosphatidate cytidylyltransferase: E3U25_07165.
- sn-Glycerol 3-phosphate <=> Glycerone phosphate. sn-Glycerol 3-phosphate + NAD+ <=> Glycerone phosphate + NADH + H+ (R00842, EC 1.1.1.94). Catalysed by glycerol-3-phosphate dehydrogenase (NAD(P)+): E3U25_11850.
- 1-Acyl-sn-glycerol 3-phosphate => Phosphatidate. Phosphatidate + CoA <=> 1-Acyl-sn-glycerol 3-phosphate + Acyl-CoA (R02241, EC 2.3.1.51). Catalysed by 1-acyl-sn-glycerol-3-phosphate acyltransferase: E3U25_11770.
- sn-Glycerol 3-phosphate <=> Glycerone phosphate. sn-Glycerol 3-phosphate + NADP+ <=> Glycerone phosphate + NADPH + H+ (R00844, EC 1.1.1.94). Catalysed by glycerol-3-phosphate dehydrogenase (NAD(P)+): E3U25_11850.
- sn-Glycerol 3-phosphate <=> Glycerone phosphate. sn-Glycerol 3-phosphate + FAD <=> Glycerone phosphate + FADH2 (R00848, EC 1.1.5.3). Catalysed by glycerol-3-phosphate dehydrogenase: E3U25_02030, E3U25_08115.
- sn-Glycerol 3-phosphate => 1-Acyl-sn-glycerol 3-phosphate. Acyl phosphate + sn-Glycerol 3-phosphate <=> 1-Acyl-sn-glycerol 3-phosphate + Orthophosphate (R12241, EC 2.3.1.275). Catalysed by acyl phosphate:glycerol-3-phosphate acyltransferase: E3U25_21340.
- CDP-diacylglycerol => Phosphatidylglycerophosphate. CDP-diacylglycerol + sn-Glycerol 3-phosphate <=> CMP + Phosphatidylglycerophosphate (R01801, EC 2.7.8.5). Catalysed by CDP-diacylglycerol---glycerol-3-phosphate 3-phosphatidyltransferase: pgsA (E3U25_17665).
- Phosphatidylglycerophosphate => Phosphatidylglycerol. Phosphatidylglycerophosphate + H2O <=> Phosphatidylglycerol + Orthophosphate (R02029, EC 3.1.3.27). Catalysed by phosphatidylglycerophosphatase A: E3U25_13490.
- Phosphatidylglycerol => Cardiolipin. 2 Phosphatidylglycerol <=> Cardiolipin + Glycerol (R07390, EC 2.7.8.-). Catalysed by cardiolipin synthase A/B: cls (E3U25_23810).
- CDP-diacylglycerol => Phosphatidylcholine. CDP-diacylglycerol + Choline <=> CMP + Phosphatidylcholine (R05794, EC 2.7.8.24). Catalysed by phosphatidylcholine synthase: E3U25_16325.

Other genes on the map:
- E3U25_04805: alpha/beta hydrolase [K01048; EC 3.1.1.5]
